Organism: Streptomyces marincola. Proteins placed by automatic annotation (unreviewed entries).

Sub-pathway: AMP from ADP
Step 1 of 1: adenylate kinase (EC 2.7.4.3). Genes: adk (CAG99_09300, A0A1W7CW82)
  AMP + ATP = 2 ADP [RHEA:12973]

Sub-pathway: AMP from adenine
Step 1 of 1: adenine phosphoribosyltransferase (EC 2.4.2.7). Genes: apt (CAG99_25430, A0A1W7D469)
  AMP + diphosphate = 5-phospho-alpha-D-ribose 1-diphosphate + adenine [RHEA:16609]

Pathway: AMP biosynthesis via salvage pathway (purine metabolism) in Streptomyces marincola.
